Pathway: Biotin metabolism - Nitrosomonas stercoris
KEGG pathway nst00780
Organism: Nitrosomonas stercoris (Prokaryotes > Bacteria > Betaproteobacteria > Nitrosomonas)
The steps and any description are KEGG's general ones. This genome's genes are matched to them by orthology.
Class: Metabolism > Metabolism of cofactors and vitamins

[Pimeloyl-ACP biosynthesis, BioC-BioH pathway, malonyl-ACP => pimeloyl-ACP (module M00572, complete in this genome)]
Step 1: Malonyl-[acyl-carrier protein] => Malonyl-[acp] methyl ester. S-Adenosyl-L-methionine + Malonyl-[acyl-carrier protein] <=> S-Adenosyl-L-homocysteine + Malonyl-[acp] methyl ester (R09543, EC 2.1.1.197). Catalysed by malonyl-CoA O-methyltransferase: Nstercoris_00482.
Step 2: Malonyl-[acp] methyl ester => 3-Ketoglutaryl-[acp] methyl ester. Malonyl-[acp] methyl ester + Malonyl-[acyl-carrier protein] <=> 3-Ketoglutaryl-[acp] methyl ester + CO2 + Acyl-carrier protein (R10115, EC 2.3.1.179). Catalysed by 3-oxoacyl-[acyl-carrier-protein] synthase II: Nstercoris_01238.
Step 3: 3-Ketoglutaryl-[acp] methyl ester => 3-Hydroxyglutaryl-[acp] methyl ester. 3-Ketoglutaryl-[acp] methyl ester + NADPH + H+ <=> 3-Hydroxyglutaryl-[acp] methyl ester + NADP+ (R10116, EC 1.1.1.100). Catalysed by 3-oxoacyl-[acyl-carrier protein] reductase: Nstercoris_01240.
Step 4: 3-Hydroxyglutaryl-[acp] methyl ester => Enoylglutaryl-[acp] methyl ester. 3-Hydroxyglutaryl-[acp] methyl ester <=> Enoylglutaryl-[acp] methyl ester + H2O (R10117, EC 4.2.1.59). Catalysed by 3-hydroxyacyl-[acyl-carrier-protein] dehydratase: Nstercoris_00084.
Step 5: Enoylglutaryl-[acp] methyl ester => Glutaryl-[acp] methyl ester. Enoylglutaryl-[acp] methyl ester + NADPH + H+ <=> Glutaryl-[acp] methyl ester + NADP+ (R10118, EC 1.3.1.10). Catalysed by enoyl-[acyl-carrier protein] reductase I: Nstercoris_00651.
Step 6: Glutaryl-[acp] methyl ester => 3-Ketopimeloyl-[acp] methyl ester. Glutaryl-[acp] methyl ester + Malonyl-[acyl-carrier protein] <=> 3-Ketopimeloyl-[acp] methyl ester + CO2 + Acyl-carrier protein (R10119, EC 2.3.1.179). Catalysed by 3-oxoacyl-[acyl-carrier-protein] synthase II: Nstercoris_01238.
Step 7: 3-Ketopimeloyl-[acp] methyl ester => 3-Hydroxypimeloyl-[acp] methyl ester. 3-Ketopimeloyl-[acp] methyl ester + NADPH + H+ <=> 3-Hydroxypimeloyl-[acp] methyl ester + NADP+ (R10120, EC 1.1.1.100). Catalysed by 3-oxoacyl-[acyl-carrier protein] reductase: Nstercoris_01240.
Step 8: 3-Hydroxypimeloyl-[acp] methyl ester => Enoylpimeloyl-[acp] methyl ester. 3-Hydroxypimeloyl-[acp] methyl ester <=> Enoylpimeloyl-[acp] methyl ester + H2O (R10121, EC 4.2.1.59). Catalysed by 3-hydroxyacyl-[acyl-carrier-protein] dehydratase: Nstercoris_00084.
Step 9: Enoylpimeloyl-[acp] methyl ester => Pimeloyl-[acyl-carrier protein] methyl ester. Enoylpimeloyl-[acp] methyl ester + NADPH + H+ <=> Pimeloyl-[acyl-carrier protein] methyl ester + NADP+ (R10122, EC 1.3.1.10). Catalysed by enoyl-[acyl-carrier protein] reductase I: Nstercoris_00651.
Step 10: Pimeloyl-[acyl-carrier protein] methyl ester => Pimeloyl-[acyl-carrier protein]. Pimeloyl-[acyl-carrier protein] methyl ester + H2O <=> Pimeloyl-[acyl-carrier protein] + Methanol (R09725, EC 3.1.1.85). Catalysed by pimeloyl-[acyl-carrier protein] methyl ester esterase: Nstercoris_00483.

[Biotin biosynthesis, pimeloyl-ACP/CoA => biotin (module M00123, complete in this genome)]
Step 1: Pimeloyl-[acyl-carrier protein] => 8-Amino-7-oxononanoate. Pimeloyl-[acyl-carrier protein] + L-Alanine <=> 8-Amino-7-oxononanoate + Acyl-carrier protein + CO2 (R10124, EC 2.3.1.47). Catalysed by 8-amino-7-oxononanoate synthase: Nstercoris_00484.
Step 2: New starting compound: Pimeloyl-CoA => 8-Amino-7-oxononanoate. Pimeloyl-CoA + L-Alanine <=> 8-Amino-7-oxononanoate + CoA + CO2 (R03210, EC 2.3.1.47). Catalysed by 8-amino-7-oxononanoate synthase: Nstercoris_00484.
Step 3: 8-Amino-7-oxononanoate => 7,8-Diaminononanoate. S-Adenosyl-L-methionine + 8-Amino-7-oxononanoate <=> S-Adenosyl-4-methylthio-2-oxobutanoate + 7,8-Diaminononanoate (R03231, EC 2.6.1.62). Catalysed by adenosylmethionine---8-amino-7-oxononanoate aminotransferase: Nstercoris_01096.
Step 4: 7,8-Diaminononanoate => Dethiobiotin. ATP + 7,8-Diaminononanoate + CO2 <=> ADP + Orthophosphate + Dethiobiotin (R03182, EC 6.3.3.3). Catalysed by dethiobiotin synthetase: Nstercoris_00481.
Step 5: Dethiobiotin => Biotin. Dethiobiotin + Sulfur donor + 2 S-Adenosyl-L-methionine + 2 e- + 2 H+ <=> Biotin + 2 L-Methionine + 2 5'-Deoxyadenosine (R01078, EC 2.8.1.6). Catalysed by biotin synthase: Nstercoris_00485.

[Further reactions]
8-Amino-7-(carboxyamino)nonanoate => Dethiobiotin. 8-Amino-7-(carboxyamino)nonanoate + ATP <=> Dethiobiotin + ADP + Orthophosphate (R12934, EC 6.3.3.3). Catalysed by dethiobiotin synthetase: Nstercoris_00481.
Biotin => Biotinyl-5'-AMP. ATP + Biotin <=> Diphosphate + Biotinyl-5'-AMP (R01074, EC 6.3.4.15). Catalysed by BirA family transcriptional regulator, biotin operon repressor / biotin---[acetyl-CoA-carboxylase] ligase: Nstercoris_00933.
Biotinyl-5'-AMP => Holo-[carboxylase]. Biotinyl-5'-AMP + Apo-[carboxylase] <=> AMP + Holo-[carboxylase] (R05145, EC 6.3.4.15). Catalysed by BirA family transcriptional regulator, biotin operon repressor / biotin---[acetyl-CoA-carboxylase] ligase: Nstercoris_00933.

[Other genes on the map]
Nstercoris_01233: 8-amino-7-oxononanoate synthase [K00654; EC 2.3.1.50]

[Modules complete in this genome]
Biotin biosynthesis, pimeloyl-ACP/CoA => biotin (M00123)
Pimeloyl-ACP biosynthesis, BioC-BioH pathway, malonyl-ACP => pimeloyl-ACP (M00572)
